MapMan bin: Multi-process regulation > G-protein-dependent signalling
Species: Magnolia biondii
Database: MapMan bin assignment (PLAZA 5.0)
Identifier: 27.9
Parent bin: Multi-process regulation
Child terms with annotated genes: Multi-process regulation > G-protein-dependent signalling > heterotrimeric G-protein complex (5); Multi-process regulation > G-protein-dependent signalling > G-protein signalling regulator (RGS1) (2)

Multi-process regulation > G-protein-dependent signalling > heterotrimeric G-protein complex (5):
MBI04_g38137_MAGBIO, MBI13_g12062_MAGBIO, MBI16_g13378_MAGBIO, MBI16_g36555_MAGBIO, MBI19_g10903_MAGBIO

Multi-process regulation > G-protein-dependent signalling > G-protein signalling regulator (RGS1) (2):
MBI08_g43995_MAGBIO, MBI08_g44099_MAGBIO
